IMP biosynthesis via de novo pathway in Streptomyces capillispiralis

Class: Purine metabolism. Proteins placed by automatic annotation (unreviewed entries).

Sub-pathway: IMP from 5-formamido-1-(5-phospho-D-ribosyl)imidazole-4-carboxamide
Step 1 of 1: IMP cyclohydrolase (EC 3.5.4.10); phosphoribosylaminoimidazolecarboxamide formyltransferase (EC 2.1.2.3). Genes: purH (FHX78_112638, A0A561TF09)
  IMP + H2O = 5-formamido-1-(5-phospho-D-ribosyl)imidazole-4-carboxamide [RHEA:18445]
  (6R)-10-formyltetrahydrofolate + 5-amino-1-(5-phospho-beta-D-ribosyl)imidazole-4-carboxamide = 5-formamido-1-(5-phospho-D-ribosyl)imidazole-4-carboxamide + (6S)-5,6,7,8-tetrahydrofolate [RHEA:22192]

Sub-pathway: N(1)-(5-phospho-D-ribosyl)glycinamide from 5-phospho-alpha-D-ribose 1-diphosphate
Step 1 of 2: amidophosphoribosyltransferase (EC 2.4.2.14). Genes: purF (FHX78_113581, A0A561THM1)
  5-phospho-beta-D-ribosylamine + L-glutamate + diphosphate = 5-phospho-alpha-D-ribose 1-diphosphate + L-glutamine + H2O [RHEA:14905]
Step 2 of 2: phosphoribosylamine--glycine ligase (EC 6.3.4.13). Genes: purD (FHX78_113561, A0A561THJ5)
  5-phospho-beta-D-ribosylamine + glycine + ATP = N(1)-(5-phospho-beta-D-ribosyl)glycinamide + ADP + phosphate + H(+) [RHEA:17453]

Sub-pathway: N(2)-formyl-N(1)-(5-phospho-D-ribosyl)glycinamide from N(1)-(5-phospho-D-ribosyl)glycinamide (10-formyl THF route)
Step 1 of 1: phosphoribosylglycinamide formyltransferase 1 (EC 2.1.2.2). Genes: purN (FHX78_112639, A0A561TEZ9)
  N(1)-(5-phospho-beta-D-ribosyl)glycinamide + (6R)-10-formyltetrahydrofolate = N(2)-formyl-N(1)-(5-phospho-beta-D-ribosyl)glycinamide + (6S)-5,6,7,8-tetrahydrofolate + H(+) [RHEA:15053]

Sub-pathway: 5-amino-1-(5-phospho-D-ribosyl)imidazole from N(2)-formyl-N(1)-(5-phospho-D-ribosyl)glycinamide
Step 1 of 2: phosphoribosylformylglycinamidine synthase (EC 6.3.5.3). Genes: purS (FHX78_113574, A0A561THK3), purL (FHX78_113576, A0A561THK7)
  N(2)-formyl-N(1)-(5-phospho-beta-D-ribosyl)glycinamide + L-glutamine + ATP + H2O = 2-formamido-N(1)-(5-O-phospho-beta-D-ribosyl)acetamidine + L-glutamate + ADP + phosphate + H(+) [RHEA:17129]
Step 1 of 2: phosphoribosylformylglycinamidine synthase (EC 6.3.5.3); glutaminase (EC 3.5.1.2). Genes: purQ (FHX78_113575, A0A561THL2)
  N(2)-formyl-N(1)-(5-phospho-beta-D-ribosyl)glycinamide + L-glutamine + ATP + H2O = 2-formamido-N(1)-(5-O-phospho-beta-D-ribosyl)acetamidine + L-glutamate + ADP + phosphate + H(+) [RHEA:17129]
  L-glutamine + H2O = L-glutamate + NH4(+) [RHEA:15889]
Step 2 of 2: phosphoribosylformylglycinamidine cyclo-ligase (EC 6.3.3.1). Genes: purM (FHX78_113582, A0A561THL3)
  2-formamido-N(1)-(5-O-phospho-beta-D-ribosyl)acetamidine + ATP = 5-amino-1-(5-phospho-beta-D-ribosyl)imidazole + ADP + phosphate + H(+) [RHEA:23032]

Sub-pathway: 5-amino-1-(5-phospho-D-ribosyl)imidazole-4-carboxylate from 5-amino-1-(5-phospho-D-ribosyl)imidazole (N5-CAIR route)
Step 1 of 2: 5-(carboxyamino)imidazole ribonucleotide synthase (EC 6.3.4.18). Genes: purK (FHX78_114058, A0A561TIZ6)
  5-amino-1-(5-phospho-beta-D-ribosyl)imidazole + hydrogencarbonate + ATP = 5-carboxyamino-1-(5-phospho-D-ribosyl)imidazole + ADP + phosphate + 2 H(+) [RHEA:19317]
Step 2 of 2: 5-(carboxyamino)imidazole ribonucleotide mutase (EC 5.4.99.18). Genes: purE (FHX78_114059, A0A561TIW1)
  5-carboxyamino-1-(5-phospho-D-ribosyl)imidazole + H(+) = 5-amino-1-(5-phospho-D-ribosyl)imidazole-4-carboxylate [RHEA:13193]

Sub-pathway: 5-amino-1-(5-phospho-D-ribosyl)imidazole-4-carboxamide from 5-amino-1-(5-phospho-D-ribosyl)imidazole-4-carboxylate
Step 1 of 2: phosphoribosylaminoimidazolesuccinocarboxamide synthase (EC 6.3.2.6). Genes: purC (FHX78_113565, A0A561THN0)
  5-amino-1-(5-phospho-D-ribosyl)imidazole-4-carboxylate + L-aspartate + ATP = (2S)-2-[5-amino-1-(5-phospho-beta-D-ribosyl)imidazole-4-carboxamido]succinate + ADP + phosphate + 2 H(+) [RHEA:22628]
Step 2 of 2: adenylosuccinate lyase (EC 4.3.2.2). Genes: FHX78_116023 (A0A561TPI0)
  N(6)-(1,2-dicarboxyethyl)-AMP = fumarate + AMP [RHEA:16853]
  (2S)-2-[5-amino-1-(5-phospho-beta-D-ribosyl)imidazole-4-carboxamido]succinate = 5-amino-1-(5-phospho-beta-D-ribosyl)imidazole-4-carboxamide + fumarate [RHEA:23920]

Sub-pathway: formate from 10-formyl-5,6,7,8-tetrahydrofolate
Step 1 of 1: formyltetrahydrofolate deformylase (EC 3.5.1.10). Genes: purU (FHX78_113848, A0A561TIA2)
  (6R)-10-formyltetrahydrofolate + H2O = (6S)-5,6,7,8-tetrahydrofolate + formate + H(+) [RHEA:19833]
